Protein translocation > plasmodesmata intercellular trafficking > regulatory protein *(MPB2C)
Solanum tuberosum, MapMan bin assignment (Mercator4 v7, UniTato)

Identifier: 23.6.2
Parent bin: Protein translocation > plasmodesmata intercellular trafficking

Genes assigned to this bin (1):
- Soltu.DM.03G028900
